Pyruvate oxidation in Halomonas elongata DSM 2581

Genome GCF_000196875.2 (Gammaproteobacteria); 4 of 10 orthologous groups present.

- AcoB, Pyruvate/2-oxoglutarate/acetoin dehydrogenase complex, dehydrogenase (E1) component, beta subunit (COG0022; EC 1.2.4.1): HELO_RS07510 (WP_013332127.1, 325 aa)
- AceF, Pyruvate/2-oxoglutarate dehydrogenase complex, dihydrolipoamide acyltransferase (E2) component (COG0508; EC 2.3.1.12): HELO_RS07515 (WP_013332128.1, 538 aa), HELO_RS11640 (WP_013332867.1, 527 aa), HELO_RS14135 (WP_013333327.1, 672 aa)
- AcoA, TPP-dependent pyruvate or acetoin dehydrogenase subunit alpha (COG1071; EC 1.2.4.1): HELO_RS07505 (WP_041601991.1, 405 aa)
- AceE, Pyruvate dehydrogenase complex, dehydrogenase (E1) component (COG2609; EC 1.2.4.1): HELO_RS14140 (WP_013333328.1, 892 aa)
Not found in this genome: PorA (COG0674), PorB (COG1013), PorG (COG1014), PorD (COG1144), PflD (COG1882), PDC1 (COG3961)
